# Sulfur relay system - Methylovulum psychrotolerans
KEGG pathway mpsy04122
Organism: Methylovulum psychrotolerans (Prokaryotes > Bacteria > other Gammaproteobacteria > Methylovulum)
Projected from a reference pathway through KEGG orthologs, so not all of it need apply to this organism.
Class: Genetic Information Processing > Folding, sorting and degradation

Ubiquitin and ubiquitin-like proteins (Ubls) are signalling messengers that control many cellular functions, such as cell proliferation, apoptosis, and DNA repair. It is suggested that Ub-protein modification evolved from prokaryotic sulfurtransfer systems. Molybdenum cofactor (Moco) and thiamin are sulfur-containing cofactors whose biosynthesis includes a key sulfur transfer step that uses unique sulfur carrier proteins, MoaD and ThiS. Ubiquitin, MoaD, and ThiS are all structurally related proteins whose C-termini are activated through adenylation by homologous E1-like enzymes. s2T biosynthesis may share similar chemistry with Moco and thiamin synthesis. In Saccharomyces cerevisiae, Urm1 and Uba4 function as part of a ubl protein conjugation system, though they have sequence homology to bacterial sulfur-transfer enzymes and the ability to function in sulfur transfer.

Interactions and regulation (reference wiring, genes placed by orthology):
* nifS/CEK71_07775 [iscS] activates CEK71_07345 [TST].
* nifS/CEK71_07775 [iscS] activates CEK71_00325 [tusA]/CEK71_05395 [tusA].
* CEK71_00325 [tusA]/CEK71_05395 [tusA] activates tusD.
* tusD activates tusC.
* CEK71_10480 [moaD] binds CEK71_01915 [moeB].
* CEK71_10480 [moaD] activates CEK71_10485 [MOCS2B].
* nifS/CEK71_07775 [iscS] activates CEK71_01915 [moeB].
* dsrH activates tusC.

Genes:
* CEK71_00325: SirA-like domain-containing protein [K04085; EC 2.8.1.-]
* CEK71_01915: molybdopterin-synthase adenylyltransferase MoeB [K21029; EC 2.7.7.80]
* dsrH (CEK71_03325): sulfurtransferase complex subunit TusB [K07237]
* CEK71_05395: SirA family protein [K04085; EC 2.8.1.-]
* CEK71_05695: tRNA 2-thiouridine(34) synthase MnmA [K00566; EC 2.8.1.13]
* CEK71_07345: sulfurtransferase [K01011; EC 2.8.1.1, 2.8.1.2]
* CEK71_07775: cysteine desulfurase [K04487; EC 2.8.1.7]
* nifS (CEK71_08160): cysteine desulfurase NifS [K04487; EC 2.8.1.7]
* tusD (CEK71_10335): sulfurtransferase complex subunit TusD [K07235; EC 2.8.1.-]
* tusC (CEK71_10340): sulfurtransferase complex subunit TusC [K07236]
* moaC (CEK71_10475): cyclic pyranopterin monophosphate synthase MoaC [K03637; EC 4.6.1.17]
* CEK71_10480: molybdopterin synthase sulfur carrier subunit [K03636]
* CEK71_10485: molybdopterin converting factor [K03635; EC 2.8.1.12]
* moaB (CEK71_12365): molybdenum cofactor biosynthesis protein [K03638; EC 2.7.7.75]
* moaA (CEK71_15380): GTP 3',8-cyclase MoaA [K03639; EC 4.1.99.22]
* CEK71_19565: tRNA (5-methylaminomethyl-2-thiouridylate)-methyltransferase [K00566; EC 2.8.1.13]

Compounds on the reference map, across all species:
S-Adenosyl-L-methionine; L-Alanine; GTP; L-Cysteine; Thiamine; tRNA uridine; O-Acetyl-L-serine; Molybdopterin; tRNA containing 2-thiouridine; Molybdoenzyme molybdenum cofactor; Precursor Z

Related pathways:
* Cysteine and methionine metabolism; Thiamine metabolism; Folate biosynthesis
